# Glycosaminoglycan biosynthesis - chondroitin sulfate / dermatan sulfate - Crotalus tigris (Tiger rattlesnake)
KEGG pathway ctig00532
Organism: Crotalus tigris (Tiger rattlesnake) (Eukaryotes > Animals > Reptiles > Squamata)
Genes are placed on KEGG's reference pathway by orthology. The organism may not use every step.
Class: Metabolism > Glycan biosynthesis and metabolism

Glycosaminoglycans (GAGs) are linear polysaccharide chains consisting of repeating disaccharide units and form proteglycans by covalently attaching to their core proteins. Chondroitin sulfate (CS) is a glycosaminoglycan with the disaccharide unit of beta-D-galactosamine (GalNAc) and beta-D-glucuronic acid (GlcA), and often modified with ester-linked sulfate at certain positions. Dermatan sulfate (DS) is a modified form of CS, in which a portion of D-glucuronate residues is epimerized to L-iduronates (IdoA). CS and DS are linked to serine residues in core proteins via a linkage tetrasaccharide formed by the transfer of xylose and three more residues. The assembly process of CS is initiated by transferring GalNAc residue to the linkage tetrasaccharide. The polymerization is catalyzed by bifunctional enzymes (chondroitin synthases) possessing both beta 1,3 glucuronosyltransferase and beta 1,4 N-acetylgalactosaminyltransferase activities. Chondroitin polymerization also requires the action of the chondroitin polymerizing factor. There are various O-sulfation patterns in CS and DS, where 4-O sulfation and 6-O sulfation of GalNAc and 2-O-sulfation of the uronic acids (GlcA / IdoA) are mainly found.

Glycosaminoglycan biosynthesis, linkage tetrasaccharide (module M00057, complete in this genome):
(1) [Protein]-L-serine => (Xyl)1 (Ser)1. UDP-D-xylose + [Protein]-L-serine <=> UDP + G00154 (R05925, EC 2.4.2.26). Catalysed by protein xylosyltransferase: XYLT2 (120307752), XYLT1 (120315709).
(2) (Xyl)1 (Ser)1 => (Gal)1 (Xyl)1 (Ser)1. UDP-D-galactose + G00154 <=> UDP + G00155 (R05926, EC 2.4.1.133). Catalysed by xylosylprotein 4-beta-galactosyltransferase: B4GALT7 (120304027).
(3) (Gal)1 (Xyl)1 (Ser)1 => (Gal)2 (Xyl)1 (Ser)1. UDP-D-galactose + G00155 <=> UDP + G00156 (R05927, EC 2.4.1.134). Catalysed by galactosylxylosylprotein 3-beta-galactosyltransferase: B3GALT6 (120318999).
(4) (Gal)2 (Xyl)1 (Ser)1 => (Gal)2 (GlcA)1 (Xyl)1 (Ser)1. UDP-D-glucuronate + G00156 <=> UDP + G00157 (R05928, EC 2.4.1.135). Catalysed by galactosylgalactosylxylosylprotein 3-beta-glucuronosyltransferase 3: B3GAT3 (120316945).

Glycosaminoglycan biosynthesis, chondroitin sulfate backbone (module M00058, complete in this genome):
(1) (Gal)2 (GlcA)1 (Xyl)1 (Ser)1 => (Gal)2 (GalNAc)1 (GlcA)1 (Xyl)1 (Ser)1. UDP-N-acetyl-D-galactosamine + G00157 <=> UDP + G00158 (R05929, EC 2.4.1.174). Catalysed by chondroitin sulfate N-acetylgalactosaminyltransferase 1/2: CSGALNACT1 (120302657), CSGALNACT2 (120306828).
(2) (Gal)2 (GalNAc)1 (GlcA)1 (Xyl)1 (Ser)1 => (Gal)2 (GalNAc)1 (GlcA)2 (Xyl)1 (Ser)1. UDP-D-glucuronate + G00158 <=> UDP + G00159 (R05931, EC 2.4.1.226). Catalysed by chondroitin polymerizing factor: CHPF (120312980); chondroitin sulfate synthase: CHSY3 (120305491), CHSY1 (120315101).
(3) (Gal)2 (GalNAc)1 (GlcA)2 (Xyl)1 (Ser)1 => (Gal)2 (GalNAc)2 (GlcA)2 (Xyl)1 (Ser)1. UDP-N-acetyl-D-galactosamine + G00159 <=> UDP + G00160 (R05932, EC 2.4.1.175). Catalysed by chondroitin polymerizing factor: CHPF; chondroitin sulfate synthase: CHSY3, CHSY1.

Further reactions:
Chondroitin <=> Dermatan (R04104, EC 5.1.3.19). Catalysed by chondroitin-glucuronate 5-epimerase: DSEL (120297716), DSE (120313526).

Other genes on the map:
CHST11 (120305882): carbohydrate sulfotransferase 11 isoform X1 [K01017; EC 2.8.2.5]
CHST3 (120297647): carbohydrate sulfotransferase 3 [K01020; EC 2.8.2.17]
UST (120309541): uronyl 2-sulfotransferase isoform X1 [K03193; EC 2.8.2.-]
CHST12 (120315845): carbohydrate sulfotransferase 12 [K04742; EC 2.8.2.5]
CHST7 (120297238): carbohydrate sulfotransferase 7 isoform X1 [K04743; EC 2.8.2.17]
120302773: carbohydrate sulfotransferase 11-like [K07779; EC 2.8.2.5]
CHST14 (120320384): carbohydrate sulfotransferase 14 [K08105; EC 2.8.2.35]
CHST15 (120306571): carbohydrate sulfotransferase 15 isoform X1 [K08106; EC 2.8.2.33]

Modules complete in this genome:
Glycosaminoglycan biosynthesis, linkage tetrasaccharide (M00057)
Glycosaminoglycan biosynthesis, chondroitin sulfate backbone (M00058)
